Protein lipoylation via endogenous pathway in Bacteroides acidifaciens

Class: Protein modification. Proteins placed by automatic annotation (unreviewed entries).

Sub-pathway: protein N(6)-(lipoyl)lysine from octanoyl-[acyl-carrier-protein]
Step 1 of 2: lipoyl(octanoyl) transferase (EC 2.3.1.181). Genes: lipB (E5356_05600, A0A3L7YWE3)
  octanoyl-[ACP] + L-lysyl-[protein] = N(6)-octanoyl-L-lysyl-[protein] + holo-[ACP] + H(+) [RHEA:17665]
Step 2 of 2: lipoyl synthase (EC 2.8.1.8). Genes: lipA (E5356_08925, A0A4S2ARV1)
  [[Fe-S] cluster scaffold protein carrying a second [4Fe-4S](2+) cluster] + N(6)-octanoyl-L-lysyl-[protein] + 2 oxidized [2Fe-2S]-[ferredoxin] + 2 S-adenosyl-L-methionine + 4 H(+) = [[Fe-S] cluster scaffold protein] + N(6)-[(R)-dihydrolipoyl]-L-lysyl-[protein] + 4 Fe(3+) + 2 hydrogen sulfide + 2 5'-deoxyadenosine + 2 L-methionine + 2 reduced [2Fe-2S]-[ferredoxin] [RHEA:16585]
